A KEGG organism pathway
Organism: Vibrio parahaemolyticus UCM-V493 (Prokaryotes > Bacteria > other Gammaproteobacteria > Vibrio)
Genes are placed on KEGG's reference pathway by orthology. The organism may not use every step.

Interactions and regulation (reference wiring, genes placed by orthology):
- VPUCM_2317 [cheA] activates VPUCM_1546 [cheY]/VPUCM_2319 [cheY], VPUCM_2316 [cheB] and VPUCM_20905 [cheV] group (VPUCM_20905 [cheV], VPUCM_2110 [cheV], VPUCM_21202 [cheV], VPUCM_2452 [cheV]) by phosphorylation.
- VPUCM_2316 [cheB] activates and inhibits VPUCM_0184 [mcp] group (VPUCM_0184 [mcp], VPUCM_0416 [mcp], VPUCM_1077 [mcp], VPUCM_1168 [mcp], VPUCM_1240 [mcp], VPUCM_1314 [mcp], VPUCM_1324 [mcp], VPUCM_1530 [mcp], VPUCM_1704 [mcp], VPUCM_20022 [mcp], VPUCM_2030 [mcp], VPUCM_20489 [mcp], VPUCM_20743 [mcp], VPUCM_20885 [mcp], VPUCM_21031 [mcp], VPUCM_21081 [mcp], VPUCM_21089 [mcp], VPUCM_21128 [mcp], VPUCM_21148 [mcp], VPUCM_21280 [mcp], VPUCM_21293 [mcp], VPUCM_21322 [mcp], VPUCM_21473 [mcp], VPUCM_2247 [mcp], VPUCM_2711 [mcp], VPUCM_2924 [mcp]) and VPUCM_20495 [aer]/VPUCM_21047 [aer] by demethylation.
- VPUCM_20495 [aer]/VPUCM_21047 [aer] activates the complex of VPUCM_2313 [cheW]/VPUCM_2314 [cheW] + VPUCM_2317 [cheA].
- VPUCM_0184 [mcp] group activates the complex of VPUCM_2313 [cheW]/VPUCM_2314 [cheW] + VPUCM_2317 [cheA].
- VPUCM_1546 [cheY]/VPUCM_2319 [cheY] acts indirectly on the complex of VPUCM_21369 [fliN]/VPUCM_2329 [fliN] + VPUCM_2330 [fliM] + VPUCM_21363 [fliG]/VPUCM_2336 [fliG].
- The complex of VPUCM_21369 [fliN]/VPUCM_2329 [fliN] + VPUCM_2330 [fliM] + VPUCM_21363 [fliG]/VPUCM_2336 [fliG] acts indirectly on the complex of VPUCM_21384 [motA]/VPUCM_2533 [motA] + VPUCM_21385 [motB]/VPUCM_2532 [motB].
- VPUCM_2451 [cheR] activates and inhibits VPUCM_0184 [mcp] group and VPUCM_20495 [aer]/VPUCM_21047 [aer] by methylation.
- VPUCM_2318 [cheZ] inhibits VPUCM_1546 [cheY]/VPUCM_2319 [cheY] by dephosphorylation.
- VPUCM_2833 [cheX] inhibits VPUCM_1546 [cheY]/VPUCM_2319 [cheY] by dephosphorylation.
- VPUCM_21369 [fliN]/VPUCM_2329 [fliN] inhibits VPUCM_1546 [cheY]/VPUCM_2319 [cheY] by dephosphorylation.
- Maltose activates VPUCM_21235 [malE].
- D-Ribose activates VPUCM_20593 [rbsB].

Genes:
- VPUCM_0184: Methyl-accepting chemotaxis protein [K03406]
- VPUCM_0416: N-acetylglucosamine regulated methyl-accepting chemotaxis protein [K03406]
- VPUCM_1077: Methyl-accepting chemotaxis protein I (serine chemoreceptor protein) [K03406]
- VPUCM_1168: Methyl-accepting chemotaxis protein I (serine chemoreceptor protein) [K03406]
- VPUCM_1240: Methyl-accepting chemotaxis protein [K03406]
- VPUCM_1314: Methyl-accepting chemotaxis protein [K03406]
- VPUCM_1324: Methyl-accepting chemotaxis protein I (serine chemoreceptor protein) [K03406]
- VPUCM_1530: Methyl-accepting chemotaxis protein I (serine chemoreceptor protein) [K03406]
- VPUCM_1704: N-acetylglucosamine regulated methyl-accepting chemotaxis protein [K03406]
- VPUCM_20022: Methyl-accepting chemotaxis protein [K03406]
- VPUCM_2030: N-acetylglucosamine regulated methyl-accepting chemotaxis protein [K03406]
- VPUCM_20489: Methyl-accepting chemotaxis protein I (serine chemoreceptor protein) [K03406]
- VPUCM_20743: N-acetylglucosamine regulated methyl-accepting chemotaxis protein [K03406]
- VPUCM_20885: Methyl-accepting chemotaxis protein I (serine chemoreceptor protein) [K03406]
- VPUCM_21031: putative chemotaxis transducer [K03406]
- VPUCM_21081: Methyl-accepting chemotaxis protein [K03406]
- VPUCM_21089: Methyl-accepting chemotaxis protein [K03406]
- VPUCM_21128: Methyl-accepting chemotaxis protein [K03406]
- VPUCM_21148: Methyl-accepting chemotaxis protein [K03406]
- VPUCM_21280: Methyl-accepting chemotaxis protein I (serine chemoreceptor protein) [K03406]
- VPUCM_21293: Methyl-accepting chemotaxis protein I (serine chemoreceptor protein) [K03406]
- VPUCM_21322: Methyl-accepting chemotaxis protein I (serine chemoreceptor protein) [K03406]
- VPUCM_21473: N-acetylglucosamine regulated methyl-accepting chemotaxis protein [K03406]
- VPUCM_2247: Methyl-accepting chemotaxis protein [K03406]
- VPUCM_2711: N-acetylglucosamine regulated methyl-accepting chemotaxis protein [K03406]
- VPUCM_2924: Methyl-accepting chemotaxis protein [K03406]
- VPUCM_20495: Methyl-accepting chemotaxis protein [K03776]
- VPUCM_21047: Aerotaxis sensor receptor protein [K03776]
- VPUCM_21235: Maltose/maltodextrin ABC transporter, substrate binding periplasmic protein MalE [K10108]
- VPUCM_20593: Ribose ABC transport system, periplasmic ribose-binding protein RbsB [K10439]
- VPUCM_2317: Signal transduction histidine kinase CheA [K03407; EC 2.7.13.3]
- VPUCM_2313: Positive regulator of CheA protein activity (CheW) [K03408]
- VPUCM_2314: CheW domain protein [K03408]
- VPUCM_1546: Putative chemotaxis protein CheY [K03413]
- VPUCM_2319: Chemotaxis regulator - transmits chemoreceptor signals to flagelllar motor components CheY [K03413]
- VPUCM_2318: Chemotaxis response - phosphatase CheZ [K03414]
- VPUCM_2833: Chemotaxis protein CheX [K03409]
- VPUCM_2316: Chemotaxis response regulator protein-glutamate methylesterase CheB [K03412; EC 3.1.1.61, 3.5.1.44]
- VPUCM_20905: Chemotaxis protein CheV [K03415]
- VPUCM_2110: Chemotaxis protein CheV [K03415]
- VPUCM_21202: Chemotaxis protein CheV [K03415]
- VPUCM_2452: Chemotaxis protein CheV [K03415]
- VPUCM_2451: Chemotaxis protein methyltransferase CheR [K00575; EC 2.1.1.80]
- VPUCM_21363: Flagellar motor switch protein FliG [K02410]
- VPUCM_2336: Flagellar motor switch protein FliG [K02410]
- VPUCM_2330: Flagellar motor switch protein FliM [K02416]
- VPUCM_21369: Flagellar motor switch protein FliN [K02417]
- VPUCM_2329: Flagellar motor switch protein FliN [K02417]
- VPUCM_21384: Flagellar motor rotation protein MotA [K02556]
- VPUCM_2533: Flagellar motor rotation protein MotA [K02556]
- VPUCM_21385: Flagellar motor rotation protein MotB [K02557]
- VPUCM_2532: Flagellar motor rotation protein MotB [K02557]

This pathway is Bacterial chemotaxis - Vibrio parahaemolyticus UCM-V493.
KEGG pathway vph02030
Class: Cellular Processes > Cell motility
